Lipoprotein biosynthesis (N-acyl transfer) in Microcystis panniformis FACHB-1757

Class: Protein modification. Proteins placed by automatic annotation (unreviewed entries).

Member: apolipoprotein N-acyltransferase (EC 2.3.1.269). Genes: lnt (VL20_4323, A0A0K1S528)
  N-terminal S-1,2-diacyl-sn-glyceryl-L-cysteinyl-[lipoprotein] + a glycerophospholipid = N-acyl-S-1,2-diacyl-sn-glyceryl-L-cysteinyl-[lipoprotein] + a 2-acyl-sn-glycero-3-phospholipid + H(+) [RHEA:48228]
